Iron-sulfur cluster biosynthesis in Clostridium fungisolvens

Class: Cofactor biosynthesis. Proteins placed by automatic annotation (unreviewed entries).

Member: cysteine desulfurase (EC 2.8.1.7). Genes: iscS (bsdtw1_01325, A0A6V8SF80)
  (sulfur carrier)-H + L-cysteine = (sulfur carrier)-SH + L-alanine [RHEA:43892]
